Carbapenem biosynthesis - Siansivirga zeaxanthinifaciens
KEGG pathway sze00332
Organism: Siansivirga zeaxanthinifaciens (Prokaryotes > Bacteria > Bacteroidota > Siansivirga)
The steps and any description are KEGG's general ones. This genome's genes are matched to them by orthology.
Only part of this genome's gene assignments is listed here.
Class: Metabolism > Biosynthesis of other secondary metabolites

Reactions
- L-Glutamate => L-Glutamyl 5-phosphate. ATP + L-Glutamate <=> ADP + L-Glutamyl 5-phosphate (R00239, EC 2.7.2.11). Catalysed by glutamate 5-kinase: AW14_06020, AW14_09535.
- L-Glutamyl 5-phosphate => L-Glutamate 5-semialdehyde. L-Glutamate 5-semialdehyde + Orthophosphate + NADP+ <=> L-Glutamyl 5-phosphate + NADPH + H+ (R03313, EC 1.2.1.41). Catalysed by glutamate-5-semialdehyde dehydrogenase: AW14_06015, AW14_09540.
